EMBL GEMs Streptococcus porci DSM 23759: Exchange and demand reactions
Organism: Streptococcus porci DSM 23759
158 reactions.

Boundary reactions, extracellular space, both ways: D-Glucose; H2O; 2',3'-Cyclic AMP; 2',3'-Cyclic CMP; 2',3'-Cyclic GMP; 2',3'-Cyclic UMP; H+; 2 Hydroxymethyl phenol; L-Leucine; 3'-AMP; 3'-cmp; 3'-GMP; 3'-UMP; 4-Hydroxybenzaldehyde; 4-Hydroxybenzoate; L-Alanine; Chloride; 5-Methylthio-D-ribose; Dextrin; L-Arabinose; Acetaldehyde; Choline; N-Acetylneuraminate; Phosphate; Riboflavin; R Acetoin; Ammonium; Adenine; L-Malate; D-Alanyl-D-alanine; L-Cysteine; D-Alanine; L-Glutamine; L-Serine; L-Threonine; L-Arginine; Cys-Gly; Maltose; Maltotriose; D Arabinose; Fe3+; Arbutin; L-Lysine; Ornithine; L-Ascorbate; L-Phenylalanine; Potassium; L-Proline; Cellobiose; Methanol; Alpha Methyl D glucoside; Beta Methylglucoside; Butyrate (n-C4:0); Benzaldehyde; Benzoate; Calcium; 1,5-Diaminopentane; Citrate; Magnesium; Mn2+; Co2+; Zinc; Succinate; Formate; CO2; Coenzyme A; L-Carnitine; Cu2+; Cu+; O2; L-Glutamate; D-Lactate; Ethanolamine; Formaldehyde; Fe2+; Fe(III)hydroxamate; Fe(III)hydoxamate, unloaded; Enterochelin; Fe-enterobactin; Folate; D-Fructose; Sn-Glycero-3-phosphoethanolamine; D-Galactose; D-Glucosamine; Reduced glutathione; D-Glucuronate; Beta-1,3/1,4-glucan (Barley, n=6, Glc beta1->3,4 Glc); Beta-1,3/1,4-glucan (Barley, n=4, Glc beta1->3,4 Glc); Glycerol 3-phosphate; Glycine betaine; Glycerol; Guanosine; Oxidized glutathione; Hydrogen peroxide; Guanine; Hydrogen sulfide; L-Histidine; 4-Hydroxyphenylacetate; Hydroquinone; Hypoxanthine; Isocitrate; L-Isoleucine; Alpha L Arabinan; Lactose; L-Lactate; Laminaribiose; Laminarin (n=30 repeat units, beta -1,3 glc); Maltoheptaose; Two linked disacharide pentapeptide murein units (uncrosslinked, middle of chain); Two disacharide linked murein units, pentapeptide crosslinked tetrapeptide (A2pm->D-ala) (middle of chain); Two disacharide linked murein units, pentapeptide corsslinked tripeptide (A2pm->A2pm) (middle of chain); Three linked disacharide pentapeptide murein units (uncrosslinked, middle of chain); Three disacharide linked murein units (pentapeptide crosslinked tetrapeptide (A2pm->D-ala) tetrapeptide corsslinked tetrapeptide (A2pm->D-ala)) (middle of chain); Two disacharide linked murein units, tetrapeptide corsslinked tetrapeptide (A2pm->D-ala) (middle of chain); Three disacharide linked murein units (tetrapeptide crosslinked tetrapeptide (A2pm->D-ala) & tetrapeptide corsslinked tetrapeptide (A2pm->D-ala)) (middle of chain); Two linked disacharide pentapeptide and tetrapeptide murein units (uncrosslinked, middle of chain); Two linked disacharide tetrapeptide murein units (uncrosslinked, middle of chain); Two linked disacharide tetrapeptide and tripeptide murein units (uncrosslinked, middle of chain); Two linked disacharide pentapeptide and tripeptide murein units (uncrosslinked, middle of chain); Melibiose; L-Methionine; L Methionine S oxide; S-Methyl-L-methionine; Undecaprenyl-diphospho-N-acetylmuramoyl-(N-acetylglucosamine)-L-ala-D-glu-meso-2,6-diaminopimeloyl-D-ala-D-ala; Undecaprenyl diphosphate; Nicotinate; NMN; Nicotinamide; Nitrite; Undecaprenyl diphosphate galactose-rhamnose-mannose-abequose-acetyl; Phthiocerol dimycocerosate A (Mtb); (R)-Pantothenate; Putrescine; Pullulan (n=1200 repeat units, alpha-1,4 and alph-1,6 bounds); Sulfate; L-Tryptophan; L-Valine; Raffinose; Spermidine; Urea; L-Rhamnose; Salmochelin-S4-Fe-III; Salmochelin-S4; Salicin; D-Sorbitol; Sulfur; Sucrose; L-tartrate; Thiamin; Trehalose.
Boundary reactions, extracellular space, both ways: Undecaprenyl phosphate; Uracil; Xanthine; Xylotriose; Xylobiose.
Boundary reactions, cytosol, leaves the system: 5'-deoxyribose; Lipoate (protein bound); (2R,4S)-2-methyl-2,3,3,4-tetrahydroxytetrahydrofuran.